Nitrate reduction (denitrification) in Galactobacter valiniphilus

Class: Nitrogen metabolism. Proteins placed by automatic annotation (unreviewed entries).

Sub-pathway: dinitrogen from nitrate
Step 4 of 4: nitrous-oxide reductase (EC 1.7.2.4). Genes: coxB (DWB68_03845, A0A399JC91)
  N2 + 2 Fe(III)-[cytochrome c] + H2O = nitrous oxide + 2 Fe(II)-[cytochrome c] + 2 H(+) [RHEA:43108]
